Transferases: transferring phosphorus-containing groups (EC 2.7) in the metabolic network rhea_COXBU of Coxiella burnetii (strain RSA 493 / Nine Mile phase I)

- NAD(+) kinase: ADP + NADP(+) + H(+) <=> NAD(+) + ATP [generic compartment 1]. Genes: CBU_1296. EC 2.7.1.23
- pantothenate kinase: ADP + H(+) + (R)-4'-phosphopantothenate <=> ATP + (R)-pantothenate [generic compartment 1]. Genes: coaA. EC 2.7.1.33
- shikimate kinase: ADP + 3-phosphoshikimate + H(+) <=> ATP + shikimate [generic compartment 1]. Genes: aroK. EC 2.7.1.71
- thymidine kinase: ADP + H(+) + dTMP <=> ATP + thymidine [generic compartment 1]. Genes: CBU_2069. EC 2.7.1.21
- L-threonylcarbamoyladenylate synthase: hydrogencarbonate + ATP + L-threonine <=> diphosphate + L-threonylcarbamoyladenylate + H2O [generic compartment 1]. Genes: CBU_2003. EC 2.7.7.87
- anhydro-N-acetylmuramic acid kinase: N-acetyl-beta-D-muramate 6-phosphate + ADP + H(+) <=> ATP + 1,6-anhydro-N-acetyl-beta-muramate + H2O [generic compartment 1]. Genes: CBU_0179. EC 2.7.1.170
- D-glycero-beta-D-manno-heptose-7-phosphate kinase: ADP + D-glycero-beta-D-manno-heptose 1,7-bisphosphate + H(+) <=> ATP + D-glycero-beta-D-manno-heptose 7-phosphate [generic compartment 1]. Genes: rfaE. EC 2.7.1.167
- tRNA nucleotidyltransferase: tRNA(n) + a ribonucleoside 5'-diphosphate <=> tRNA(n+1) + phosphate [generic compartment 1]. Genes: rph. EC 2.7.7.56
- CCA tRNA nucleotidyltransferase: a tRNA precursor + 2 CTP + ATP <=> a tRNA with a 3' CCA end + 3 diphosphate [generic compartment 1]. Genes: CBU_1827. EC 2.7.7.72
- nucleoside-diphosphate kinase: ADP + a ribonucleoside 5'-triphosphate <=> ATP + a ribonucleoside 5'-diphosphate [generic compartment 1]. Genes: ndk. EC 2.7.4.6
- DNA-directed RNA polymerase: RNA(n) + a ribonucleoside 5'-triphosphate <=> diphosphate + RNA(n+1) [generic compartment 1]. Genes: rpoA or rpoB or rpoC or rpoZ. EC 2.7.7.6
- polyribonucleotide nucleotidyltransferase: RNA(n) + a ribonucleoside 5'-diphosphate <=> RNA(n+1) + phosphate [generic compartment 1]. Genes: pnp. EC 2.7.7.8
- 3-deoxy-manno-octulosonate cytidylyltransferase: CTP + 3-deoxy-alpha-D-manno-oct-2-ulosonate <=> diphosphate + CMP-3-deoxy-beta-D-manno-octulosonate [generic compartment 1]. Genes: kdsB. EC 2.7.7.38
- nucleoside-diphosphate kinase: ADP + a 2'-deoxyribonucleoside 5'-triphosphate <=> ATP + a 2'-deoxyribonucleoside 5'-diphosphate [generic compartment 1]. Genes: ndk. EC 2.7.4.6
- guanylate kinase: GMP + ATP <=> GDP + ADP [generic compartment 1]. Genes: gmk. EC 2.7.4.8
- nicotinate-nucleotide adenylyltransferase: deamido-NAD(+) + diphosphate <=> nicotinate beta-D-ribonucleotide + ATP + H(+) [generic compartment 1]. Genes: nadD. EC 2.7.7.18
- UMP kinase: UDP + ADP <=> UMP + ATP [generic compartment 1]. Genes: pyrH. EC 2.7.4.22
- ribose-phosphate diphosphokinase: alpha-D-ribofuranose 5-phosphate + ATP <=> 5-phospho-alpha-D-ribose 1-diphosphate + AMP + 3 H(+) [generic compartment 1]. Genes: prsA. EC 2.7.6.1
- pantetheine-phosphate adenylyltransferase: 3'-dephospho-CoA + diphosphate <=> ATP + H(+) + (R)-4'-phosphopantetheine [generic compartment 1]. Genes: coaD. EC 2.7.7.3
- (d)CMP kinase: CDP + ADP <=> CMP + ATP [generic compartment 1]. Genes: cmk. EC 2.7.4.25
- dephospho-CoA kinase: 3'-dephospho-CoA + ATP <=> ADP + CoA + H(+) [generic compartment 1]. Genes: coaE. EC 2.7.1.24
- phosphoglycerate kinase: (2R)-3-phospho-glyceroyl phosphate + ADP <=> ATP + (2R)-3-phosphoglycerate [generic compartment 1]. Genes: pgk. EC 2.7.2.3
- glycerol kinase: ADP + sn-glycerol 3-phosphate + H(+) <=> ATP + glycerol [generic compartment 1]. Genes: gplK. EC 2.7.1.30
- UDP-N-acetylglucosamine diphosphorylase: UTP + N-acetyl-alpha-D-glucosamine 1-phosphate + H(+) <=> diphosphate + UDP-N-acetyl-alpha-D-glucosamine [generic compartment 1]. Genes: glmU. EC 2.7.7.23
- phospho-N-acetylmuramoyl-pentapeptide-transferase: UMP + di-trans,octa-cis-undecaprenyl diphospho-N-acetyl-alpha-D-muramoyl-L-alanyl-D-glutamyl-meso-2,6-diaminopimeloyl-D-alanyl-D-alanine <=> di-trans,octa-cis-undecaprenyl phosphate + UDP-N-acetyl-alpha-D-muramoyl-L-alanyl-gamma-D-glutamyl-meso-2,6-diaminopimeloyl-D-alanyl-D-alanine [generic compartment 1]. Genes: mraY. EC 2.7.8.13
- 6-phosphofructokinase: beta-D-fructose 6-phosphate + ATP <=> ADP + beta-D-fructose 1,6-bisphosphate + H(+) [generic compartment 1]. Genes: pfkA. EC 2.7.1.11
- D-glycero-beta-D-manno-heptose 1-phosphate adenylyltransferase: ADP-D-glycero-beta-D-manno-heptose + diphosphate <=> D-glycero-beta-D-manno-heptose 1-phosphate + ATP + H(+) [generic compartment 1]. Genes: rfaE. EC 2.7.7.70
- tetraacyldisaccharide 4'-kinase: ADP + a lipid IVA <=> a lipid A disaccharide + ATP [generic compartment 1]. Genes: lpxK. EC 2.7.1.130
- adenylate kinase: 2 ADP <=> AMP + ATP [generic compartment 1]. Genes: adk. EC 2.7.4.3
- (d)CMP kinase: ADP + dCDP <=> ATP + dCMP [generic compartment 1]. Genes: cmk. EC 2.7.4.25
- dTMP kinase: ADP + dTDP <=> ATP + dTMP [generic compartment 1]. Genes: tmk. EC 2.7.4.9
